(+)-camphor biosynthesis

Organism: Beta vulgaris subsp. vulgaris
Source: SugarbeetCyc enzyme list, placed on PMN pathways by enzyme name (computationally predicted pathway/genome database)

Identifier: PWY-6990
Synonyms: (R)-camphor biosynthesis
Pathway class: Camphor Biosynthesis
Linked pathways: geranyl diphosphate -> geranyl diphosphate biosynthesis
Evidence in the reference record: computational

Summary (from the reference record of this pathway):
Camphor is a bicyclic monoterpene with a characteristic pungent odor and taste. Two enantiomers occur naturally - (+)-camphor, which is produced by several trees, including the camphor tree (Cinnamomum camphora), and (-)-camphor, which is found in essential oils of several plants (see (-)-camphor biosynthesis). (+)-camphor is one of the major components of the volatile oil of sage (Salvia officinalis), where it appears to function as a phytotoxin inhibiting the growth of competing grasses. Immature sage leaves synthesize and accumulate camphor most rapidly, and the camphor content of the leaves increases as they expand [PMID 16661761]. The first proposal for a pathway for (+)-camphor biosynthesis suggested that neryl diphosphate was converted to (+)-borneol, which was then dehydrogenated to camphor [PMID 10906]. Subsequent studies showed that a cyclic pyrophosphate intermediate was involved [PMID 921300] and that the preferred precursor was geranyl diphosphate, rather than neryl diphosphate [PMID 42356], leading to the pathway described here. The first pathway enzyme to be partially purifed and characterized was (+)-borneol dehydrogenase, which catalyzes the last step in the pathway [PMID 677891]. This was followed by a partial purification of (+)-bornyl-diphosphate diphosphatase [PMID 42357] and (+)-bornyl diphosphate synthase [PMID 42356, 9614092].

Reactions in order:
1. geranyl diphosphate => (+)-bornyl-diphosphate (EC 5.5.1.8; GERANYL-DIPHOSPHATE-CYCLASE-RXN)
   no enzyme is linked to this step in the database
2. (+)-bornyl-diphosphate + H2O => (+)-borneol + diphosphate (EC 3.1.3; RXN-13046)
   no enzyme is linked to this step in the database
3. (+)-borneol + NAD+ => (+)-camphor + NADH + H+ (EC 1.1.1.198; +-BORNEOL-DEHYDROGENASE-RXN)
   enzyme: (+)-borneol dehydrogenase, encoded by BV7_158510_GWIZ, BV7_158520_GJDD

Genes (2): BV7_158510_GWIZ, BV7_158520_GJDD
